Amino acid metabolism > biosynthesis > glutamate family > glutamate-derived amino acids > ornithine > N2-acetylornithine deacetylase
Phyllostachys edulis, MapMan bin assignment (PLAZA 5.0)

Identifier: 4.1.1.1.1.6
Parent bin: Amino acid metabolism > biosynthesis > glutamate family > glutamate-derived amino acids > ornithine

Genes assigned to this bin (3):
- PH02Gene03820
- PH02Gene24223
- PH02Gene50725
